EMBL GEMs Allofrancisella guangzhouensis 08HL01032: Glycerophospholipid metabolism
Organism: Allofrancisella guangzhouensis 08HL01032
120 reactions and 13 genes.
The model file names no subsystems; reactions are grouped by the subsystem or pathway that their identifiers have in BiGG, VMH, KEGG or MetaCyc, so a group may be only a fragment of its pathway.

- Dodecanoyl-ACP (n-C12:0ACP) + H+ + Phosphate → Acyl carrier protein + Dodecanoly-phosphate (n-C12:0) in the cytosol. Acyl-(acyl carrier protein):phosphate acyltransferase (C12:0), encoded by WP_035719877.1 and WP_039125082.1.
- Dodecanoly-phosphate (n-C12:0) + Glycerol 3-phosphate → 1-dodecanoyl-sn-glycerol 3-phosphate + H+ + Phosphate in the cytosol. Acyl-phosphate:glycerol-3-phosphate acyltransferase (C12:0), encoded by WP_039124198.1.
- 1-dodecanoyl-sn-glycerol 3-phosphate + Dodecanoyl-ACP (n-C12:0ACP) → Acyl carrier protein + 1,2-didodecanoyl-sn-glycerol 3-phosphate in the cytosol. 1-tetradecanoyl-sn-glycerol 3-phosphate O-acyltransferase (n-C12:0) (EC 2.3.1.51), encoded by WP_039123312.1.
- CTP + H+ + 1,2-didodecanoyl-sn-glycerol 3-phosphate → CDP-1,2-didodecanoylglycerol + Diphosphate in the cytosol. CDP-diacylglycerol synthetase (n-C12:0) (EC 2.7.7.41), encoded by WP_039123567.1.
- CDP-1,2-didodecanoylglycerol + Glycerol 3-phosphate → CMP + H+ + Phosphatidylglycerophosphate (didodecanoyl, n-C12:0) in the cytosol. Phosphatidylglycerol synthase (n-C12:0) (EC 2.7.8.5), encoded by WP_039123571.1.
- CDP-1,2-didodecanoylglycerol + L-Serine → CMP + H+ + Phosphatidylserine (didodecanoyl, n-C12:0) in the cytosol. Phosphatidylserine syntase (n-C12:0) (EC 2.7.8.8), encoded by WP_096334690.1.
- H+ + Phosphatidylserine (didodecanoyl, n-C12:0) → CO2 + Phosphatidylethanolamine (didodecanoyl, n-C12:0) in the cytosol. Phosphatidylserine decarboxylase (n-C12:0) (EC 4.1.1.65), encoded by WP_039125513.1.
- H+ + Myristoyl-ACP (n-C14:0ACP) + Phosphate → Acyl carrier protein + Tetradecanoyl-phosphate (n-C14:0) in the cytosol. Acyl-(acyl carrier protein):phosphate acyltransferase (C14:0), encoded by WP_035719877.1 and WP_039125082.1.
- Glycerol 3-phosphate + Tetradecanoyl-phosphate (n-C14:0) → 1-tetradecanoyl-sn-glycerol 3-phosphate + H+ + Phosphate in the cytosol. Acyl-phosphate:glycerol-3-phosphate acyltransferase (C14:0), encoded by WP_039124198.1.
- 1-tetradecanoyl-sn-glycerol 3-phosphate + Myristoyl-ACP (n-C14:0ACP) → Acyl carrier protein + 1,2-ditetradecanoyl-sn-glycerol 3-phosphate in the cytosol. 1-tetradecanoyl-sn-glycerol 3-phosphate O-acyltransferase (n-C14:0) (EC 2.3.1.51), encoded by WP_039123312.1.
- CTP + H+ + 1,2-ditetradecanoyl-sn-glycerol 3-phosphate → CDP-1,2-ditetradecanoylglycerol + Diphosphate in the cytosol. CDP-diacylglycerol synthetase (n-C14:0) (EC 2.7.7.41), encoded by WP_039123567.1.
- CDP-1,2-ditetradecanoylglycerol + Glycerol 3-phosphate → CMP + H+ + Phosphatidylglycerophosphate (ditetradecanoyl, n-C14:0) in the cytosol. Phosphatidylglycerol synthase (n-C14:0), encoded by WP_039123571.1.
- CDP-1,2-ditetradecanoylglycerol + L-Serine → CMP + H+ + Phosphatidylserine (ditetradecanoyl, n-C14:0) in the cytosol. Phosphatidylserine syntase (n-C14:0), encoded by WP_096334690.1.
- H+ + Phosphatidylserine (ditetradecanoyl, n-C14:0) → CO2 + Phosphatidylethanolamine (ditetradecanoyl, n-C14:0) in the cytosol. Phosphatidylserine decarboxylase (n-C14:0), encoded by WP_039125513.1.
- H+ + Phosphate + Cis-tetradec-7-enoyl-[acyl-carrier protein] (n-C14:1) → Acyl carrier protein + Tetradecanoyl-phosphate (n-C14:1) in the cytosol. Acyl-(acyl carrier protein):phosphate acyltransferase (C14:1), encoded by WP_035719877.1 and WP_039125082.1.
- Glycerol 3-phosphate + Tetradecanoyl-phosphate (n-C14:1) → 1-tetradec-7-enoyl-sn-glycerol 3-phosphate + H+ + Phosphate in the cytosol. Acyl-phosphate:glycerol-3-phosphate acyltransferase (C14:1), encoded by WP_039124198.1.
- 1-tetradec-7-enoyl-sn-glycerol 3-phosphate + Cis-tetradec-7-enoyl-[acyl-carrier protein] (n-C14:1) → Acyl carrier protein + 1,2-ditetradec-7-enoyl-sn-glycerol 3-phosphate in the cytosol. 1-tetradec-7-enoyl-sn-glycerol 3-phosphate O-acyltransferase (n-C14:1) (EC 2.3.1.51), encoded by WP_039123312.1.
- CTP + H+ + 1,2-ditetradec-7-enoyl-sn-glycerol 3-phosphate → CDP-1,2-ditetradec-7-enoylglycerol + Diphosphate in the cytosol. CDP-diacylglycerol synthetase (n-C14:1) (EC 2.7.7.41), encoded by WP_039123567.1.
- CDP-1,2-ditetradec-7-enoylglycerol + Glycerol 3-phosphate → CMP + H+ + Phosphatidylglycerophosphate (ditetradec-7-enoyl, n-C14:1) in the cytosol. Phosphatidylglycerol synthase (n-C14:1), encoded by WP_039123571.1.
- CDP-1,2-ditetradec-7-enoylglycerol + L-Serine → CMP + H+ + Phosphatidylserine (ditetradec-7-enoyl, n-C14:1) in the cytosol. Phosphatidylserine syntase (n-C14:1), encoded by WP_096334690.1.
- H+ + Phosphatidylserine (ditetradec-7-enoyl, n-C14:1) → CO2 + Phosphatidylethanolamine (ditetradec-7-enoyl, n-C14:1) in the cytosol. Phosphatidylserine decarboxylase (n-C14:1), encoded by WP_039125513.1.
- H+ + Palmitoyl-ACP (n-C16:0ACP) + Phosphate → Acyl carrier protein + Hexadecanoyl-phosphate (n-C16:0) in the cytosol. Acyl-(acyl carrier protein):phosphate acyltransferase (C16:0), encoded by WP_035719877.1 and WP_039125082.1.
- Glycerol 3-phosphate + Hexadecanoyl-phosphate (n-C16:0) → 1-hexadecanoyl-sn-glycerol 3-phosphate + H+ + Phosphate in the cytosol. Acyl-phosphate:glycerol-3-phosphate acyltransferase (C16:0), encoded by WP_039124198.1.
- 1-hexadecanoyl-sn-glycerol 3-phosphate + Palmitoyl-ACP (n-C16:0ACP) → Acyl carrier protein + 1,2-dihexadecanoyl-sn-glycerol 3-phosphate in the cytosol. 1-hexadecanoyl-sn-glycerol 3-phosphate O-acyltransferase (n-C16:0) (EC 2.3.1.51), encoded by WP_039123312.1 or WP_039123314.1.
- CTP + H+ + 1,2-dihexadecanoyl-sn-glycerol 3-phosphate → CDP-1,2-dihexadecanoylglycerol + Diphosphate in the cytosol. CDP-diacylglycerol synthetase (n-C16:0) (EC 2.7.7.41), encoded by WP_039123567.1.
- CDP-1,2-dihexadecanoylglycerol + Glycerol 3-phosphate → CMP + H+ + Phosphatidylglycerophosphate (dihexadecanoyl, n-C16:0) in the cytosol. Phosphatidylglycerol synthase (n-C16:0) (EC 2.7.8.5), encoded by WP_039123571.1.
- CDP-1,2-dihexadecanoylglycerol + L-Serine → CMP + H+ + Phosphatidylserine (dihexadecanoyl, n-C16:0) in the cytosol. Phosphatidylserine syntase (n-C16:0) (EC 2.7.8.8), encoded by WP_096334690.1.
- H+ + Phosphatidylserine (dihexadecanoyl, n-C16:0) → CO2 + Phosphatidylethanolamine (dihexadecanoyl, n-C16:0) in the cytosol. Phosphatidylserine decarboxylase (n-C16:0) (EC 4.1.1.65), encoded by WP_039125513.1.
- H+ + Cis-hexadec-9-enoyl-[acyl-carrier protein] (n-C16:1) + Phosphate → Acyl carrier protein + Hexadecanoyl-phosphate (n-C16:1) in the cytosol. Acyl-(acyl carrier protein):phosphate acyltransferase (C16:1), encoded by WP_035719877.1 and WP_039125082.1.
- Glycerol 3-phosphate + Hexadecanoyl-phosphate (n-C16:1) → 1-hexadec-9-enoyl-sn-glycerol 3-phosphate + H+ + Phosphate in the cytosol. Acyl-phosphate:glycerol-3-phosphate acyltransferase (C16:1), encoded by WP_039124198.1.
- 1-hexadec-9-enoyl-sn-glycerol 3-phosphate + Cis-hexadec-9-enoyl-[acyl-carrier protein] (n-C16:1) → Acyl carrier protein + 1,2-dihexadec-9-enoyl-sn-glycerol 3-phosphate in the cytosol. 1-hexadec-7-enoyl-sn-glycerol 3-phosphate O-acyltransferase (n-C16:1) (EC 2.3.1.51), encoded by WP_039123312.1.
- CTP + H+ + 1,2-dihexadec-9-enoyl-sn-glycerol 3-phosphate → CDP-1,2-dihexadec-9-enoylglycerol + Diphosphate in the cytosol. CDP-diacylglycerol synthetase (n-C16:1) (EC 2.7.7.41), encoded by WP_039123567.1.
- CDP-1,2-dihexadec-9-enoylglycerol + Glycerol 3-phosphate → CMP + H+ + Phosphatidylglycerophosphate (dihexadec-9-enoyl, n-C16:1) in the cytosol. Phosphatidylglycerol synthase (n-C16:1) (EC 2.7.8.5), encoded by WP_039123571.1.
- CDP-1,2-dihexadec-9-enoylglycerol + L-Serine → CMP + H+ + Phosphatidylserine (dihexadec-9-enoyl, n-C16:1) in the cytosol. Phosphatidylserine syntase (n-C16:1) (EC 2.7.8.8), encoded by WP_096334690.1.
- H+ + Phosphatidylserine (dihexadec-9-enoyl, n-C16:1) → CO2 + Phosphatidylethanolamine (dihexadec-9enoyl, n-C16:1) in the cytosol. Phosphatidylserine decarboxylase (n-C16:1) (EC 4.1.1.65), encoded by WP_039125513.1.
- H+ + Octadecanoyl-ACP (n-C18:0ACP) + Phosphate → Acyl carrier protein + Octadecanoyl-phosphate (n-C18:0) in the cytosol. Acyl-(acyl carrier protein):phosphate acyltransferase (C18:0), encoded by WP_035719877.1 and WP_039125082.1.
- Glycerol 3-phosphate + Octadecanoyl-phosphate (n-C18:0) → 1-octadecanoyl-sn-glycerol 3-phosphate + H+ + Phosphate in the cytosol. Acyl-phosphate:glycerol-3-phosphate acyltransferase (C18:0), encoded by WP_039124198.1.
- 1-octadecanoyl-sn-glycerol 3-phosphate + Octadecanoyl-ACP (n-C18:0ACP) → Acyl carrier protein + 1,2-dioctadecanoyl-sn-glycerol 3-phosphate in the cytosol. 1-octadecanoyl-sn-glycerol 3-phosphate O-acyltransferase (n-C18:0) (EC 2.3.1.51), encoded by WP_039123312.1.
- CTP + H+ + 1,2-dioctadecanoyl-sn-glycerol 3-phosphate → CDP-1,2-dioctadecanoylglycerol + Diphosphate in the cytosol. CDP-diacylglycerol synthetase (n-C18:0) (EC 2.7.7.41), encoded by WP_039123567.1.
- CDP-1,2-dioctadecanoylglycerol + Glycerol 3-phosphate → CMP + H+ + Phosphatidylglycerophosphate (dioctadecanoyl, n-C18:0) in the cytosol. Phosphatidylglycerol synthase (n-C18:0) (EC 2.7.8.5), encoded by WP_039123571.1.
- CDP-1,2-dioctadecanoylglycerol + L-Serine → CMP + H+ + Phosphatidylserine (dioctadecanoyl, n-C18:0) in the cytosol. Phosphatidylserine syntase (n-C18:0) (EC 2.7.8.8), encoded by WP_096334690.1.
- H+ + Phosphatidylserine (dioctadecanoyl, n-C18:0) → CO2 + Phosphatidylethanolamine (dioctadecanoyl, n-C18:0) in the cytosol. Phosphatidylserine decarboxylase (n-C18:0) (EC 4.1.1.65), encoded by WP_039125513.1.
- H+ + Cis-octadec-11-enoyl-[acyl-carrier protein] (n-C18:1) + Phosphate → Acyl carrier protein + Octadecanoyl-phosphate (n-C18:1) in the cytosol. Acyl-(acyl carrier protein):phosphate acyltransferase (C18:1), encoded by WP_035719877.1 and WP_039125082.1.
- Glycerol 3-phosphate + Octadecanoyl-phosphate (n-C18:1) → 1-octadec-11-enoyl-sn-glycerol 3-phosphate + H+ + Phosphate in the cytosol. Acyl-phosphate:glycerol-3-phosphate acyltransferase (C18:1), encoded by WP_039124198.1.
- 1-octadec-11-enoyl-sn-glycerol 3-phosphate + Cis-octadec-11-enoyl-[acyl-carrier protein] (n-C18:1) → Acyl carrier protein + 1,2-dioctadec-11-enoyl-sn-glycerol 3-phosphate in the cytosol. 1-octadec-7-enoyl-sn-glycerol 3-phosphate O-acyltransferase (n-C18:1) (EC 2.3.1.51), encoded by WP_039123312.1.
- CTP + H+ + 1,2-dioctadec-11-enoyl-sn-glycerol 3-phosphate → CDP-1,2-dioctadec-11-enoylglycerol + Diphosphate in the cytosol. CDP-diacylglycerol synthetase (n-C18:1) (EC 2.7.7.41), encoded by WP_039123567.1.
- CDP-1,2-dioctadec-11-enoylglycerol + Glycerol 3-phosphate → CMP + H+ + Phosphatidylglycerophosphate (dioctadec-11-enoyl, n-C18:1) in the cytosol. Phosphatidylglycerol synthase (n-C18:1) (EC 2.7.8.5), encoded by WP_039123571.1.
- CDP-1,2-dioctadec-11-enoylglycerol + L-Serine → CMP + H+ + Phosphatidylserine (dioctadec-11-enoyl, n-C18:1) in the cytosol. Phosphatidylserine syntase (n-C18:1) (EC 2.7.8.8), encoded by WP_096334690.1.
- H+ + Phosphatidylserine (dioctadec-11-enoyl, n-C18:1) → CO2 + Phosphatidylethanolamine (dioctadec-11-enoyl, n-C18:1) in the cytosol. Phosphatidylserine decarboxylase (n-C18:1) (EC 4.1.1.65), encoded by WP_039125513.1.
- 2-dodecanoyl-sn-glycerol 3-phosphate + H2O → Dodecanoate (n-C12:0) + Glycerol 3-phosphate + 2 H+ in the cytosol. Lysophospholipase L2 (2-acylglycerophosphotidate, n-C12:0) (EC 3.1.1.5), no gene assigned.
- 2-Acyl-sn-glycero-3-phosphoethanolamine (n-C12:0) + ATP + Dodecanoate (n-C12:0) → AMP + Phosphatidylethanolamine (didodecanoyl, n-C12:0) + Diphosphate in the cytosol. 2-acyl-glycerophospho-ethanolamine acyltransferase (n-C12:0), encoded by WP_039124114.1.
- 2-Acyl-sn-glycero-3-phosphoglycerol (n-C12:0) + ATP + Dodecanoate (n-C12:0) → AMP + Phosphatidylglycerol (didodecanoyl, n-C12:0) + Diphosphate in the cytosol. 2-acyl-glycerophospho-glycerol acyltransferase (n-C12:0), encoded by WP_039124114.1.
- Glycerol 3-phosphate + NAD+ ⇌ Dihydroxyacetone phosphate + H+ + NADH in the cytosol. Glycerol-3-phosphate dehydrogenase (NAD) (EC 1.1.1.94), encoded by WP_039122892.1.
- Dihydroxyacetone phosphate + H+ + NADPH → Glycerol 3-phosphate + NADP+ in the cytosol. Glycerol-3-phosphate dehydrogenase (NADP) (EC 1.1.1.94), encoded by WP_039122892.1.
- 2-tetradecanoyl-sn-glycerol 3-phosphate + H2O → Glycerol 3-phosphate + 2 H+ + Tetradecanoate (n-C14:0) in the cytosol. Lysophospholipase L2 (2-acylglycerophosphotidate, n-C14:0) (EC 3.1.1.5), no gene assigned.
- 2-Acyl-sn-glycero-3-phosphoethanolamine (n-C14:0) + ATP + Tetradecanoate (n-C14:0) → AMP + Phosphatidylethanolamine (ditetradecanoyl, n-C14:0) + Diphosphate in the cytosol. 2-acyl-glycerophospho-ethanolamine acyltransferase (n-C14:0), encoded by WP_039124114.1.
- 2-Acyl-sn-glycero-3-phosphoglycerol (n-C14:0) + ATP + Tetradecanoate (n-C14:0) → AMP + Phosphatidylglycerol (ditetradecanoyl, n-C14:0) + Diphosphate in the cytosol. 2-acyl-glycerophospho-glycerol acyltransferase (n-C14:0), encoded by WP_039124114.1.
- 2-tetradec-7-enoyl-sn-glycerol 3-phosphate + H2O → Glycerol 3-phosphate + 2 H+ + Tetradecenoate (n-C14:1) in the cytosol. Lysophospholipase L2 (2-acylglycerophosphotidate, n-C14:1) (EC 3.1.1.5), no gene assigned.
- 2-Acyl-sn-glycero-3-phosphoethanolamine (n-C14:1) + ATP + Tetradecenoate (n-C14:1) → AMP + Phosphatidylethanolamine (ditetradec-7-enoyl, n-C14:1) + Diphosphate in the cytosol. 2-acyl-glycerophospho-ethanolamine acyltransferase (n-C14:1), encoded by WP_039124114.1.
- 2-Acyl-sn-glycero-3-phosphoglycerol (n-C14:1) + ATP + Tetradecenoate (n-C14:1) → AMP + Phosphatidylglycerol (ditetradec-7-enoyl, n-C14:1) + Diphosphate in the cytosol. 2-acyl-glycerophospho-glycerol acyltransferase (n-C14:1), encoded by WP_039124114.1.
- 2-hexadecanoyl-sn-glycerol 3-phosphate + H2O → Glycerol 3-phosphate + 2 H+ + Hexadecanoate (n-C16:0) in the cytosol. Lysophospholipase L2 (2-acylglycerophosphotidate, n-C16:0) (EC 3.1.1.5), no gene assigned.
- 2-Acyl-sn-glycero-3-phosphoethanolamine (n-C16:0) + ATP + Hexadecanoate (n-C16:0) → AMP + Phosphatidylethanolamine (dihexadecanoyl, n-C16:0) + Diphosphate in the cytosol. 2-acyl-glycerophospho-ethanolamine acyltransferase (n-C16:0) (EC 2.3.1.40), encoded by WP_039124114.1.
- 2-Acyl-sn-glycero-3-phosphoglycerol (n-C16:0) + ATP + Hexadecanoate (n-C16:0) → AMP + Phosphatidylglycerol (dihexadecanoyl, n-C16:0) + Diphosphate in the cytosol. 2-acyl-glycerophospho-glycerol acyltransferase (n-C16:0), encoded by WP_039124114.1.
- 2-hexadec-9-enoyl-sn-glycerol 3-phosphate + H2O → Glycerol 3-phosphate + 2 H+ + Hexadecenoate (n-C16:1) in the cytosol. Lysophospholipase L2 (2-acylglycerophosphotidate, n-C16:1), no gene assigned.
- 2-Acyl-sn-glycero-3-phosphoethanolamine (n-C16:1) + ATP + Hexadecenoate (n-C16:1) → AMP + Phosphatidylethanolamine (dihexadec-9enoyl, n-C16:1) + Diphosphate in the cytosol. 2-acyl-glycerophospho-ethanolamine acyltransferase (n-C16:1), encoded by WP_039124114.1.
- 2-Acyl-sn-glycero-3-phosphoglycerol (n-C16:1) + ATP + Hexadecenoate (n-C16:1) → AMP + Phosphatidylglycerol (dihexadec-9-enoyl, n-C16:1) + Diphosphate in the cytosol. 2-acyl-glycerophospho-glycerol acyltransferase (n-C16:1), encoded by WP_039124114.1.
- 2-octadecanoyl-sn-glycerol 3-phosphate + H2O → Glycerol 3-phosphate + 2 H+ + Octadecanoate (n-C18:0) in the cytosol. Lysophospholipase L2 (2-acylglycerophosphotidate, n-C18:0) (EC 3.1.1.5), no gene assigned.
- 2-Acyl-sn-glycero-3-phosphoethanolamine (n-C18:0) + ATP + Octadecanoate (n-C18:0) → AMP + Phosphatidylethanolamine (dioctadecanoyl, n-C18:0) + Diphosphate in the cytosol. 2-acyl-glycerophospho-ethanolamine acyltransferase (n-C18:0) (EC 2.3.1.40), encoded by WP_039124114.1.
- 2-Acyl-sn-glycero-3-phosphoglycerol (n-C18:0) + ATP + Octadecanoate (n-C18:0) → AMP + Phosphatidylglycerol (dioctadecanoyl, n-C18:0) + Diphosphate in the cytosol. 2-acyl-glycerophospho-glycerol acyltransferase (n-C18:0), encoded by WP_039124114.1.
- 2-octadec-11-enoyl-sn-glycerol 3-phosphate + H2O → Glycerol 3-phosphate + 2 H+ + Octadecenoate (n-C18:1) in the cytosol. Lysophospholipase L2 (2-acylglycerophosphotidate, n-C18:1), no gene assigned.
- 2-Acyl-sn-glycero-3-phosphoethanolamine (n-C18:1) + ATP + Octadecenoate (n-C18:1) → AMP + Phosphatidylethanolamine (dioctadec-11-enoyl, n-C18:1) + Diphosphate in the cytosol. 2-acyl-glycerophospho-ethanolamine acyltransferase (n-C18:1), encoded by WP_039124114.1.
- 2-Acyl-sn-glycero-3-phosphoglycerol (n-C18:1) + ATP + Octadecenoate (n-C18:1) → AMP + Phosphatidylglycerol (dioctadec-11-enoyl, n-C18:1) + Diphosphate in the cytosol. 2-acyl-glycerophospho-glycerol acyltransferase (n-C18:1), encoded by WP_039124114.1.
- 2-Acyl-sn-glycero-3-phosphoethanolamine (n-C12:0) + H2O → Dodecanoate (n-C12:0) + Sn-Glycero-3-phosphoethanolamine + H+ in the cytosol. Lysophospholipase L2 (2-acylglycerophosphoethanolamine, n-C12:0), no gene assigned.
- Sn-Glycero-3-phosphoethanolamine + H2O → Ethanolamine + Glycerol 3-phosphate + H+ in the cytosol. Glycerophosphodiester phosphodiesterase (Glycerophosphoethanolamine) (EC 3.1.4.46), encoded by WP_039124179.1.
- 2-Acyl-sn-glycero-3-phosphoethanolamine (n-C14:0) + H2O → Sn-Glycero-3-phosphoethanolamine + H+ + Tetradecanoate (n-C14:0) in the cytosol. Lysophospholipase L2 (2-acylglycerophosphoethanolamine, n-C14:0), no gene assigned.
- 2-Acyl-sn-glycero-3-phosphoethanolamine (n-C14:1) + H2O → Sn-Glycero-3-phosphoethanolamine + H+ + Tetradecenoate (n-C14:1) in the cytosol. Lysophospholipase L2 (2-acylglycerophosphoethanolamine, n-C14:1), no gene assigned.
- 2-Acyl-sn-glycero-3-phosphoethanolamine (n-C16:1) + H2O → Sn-Glycero-3-phosphoethanolamine + H+ + Hexadecenoate (n-C16:1) in the cytosol. Lysophospholipase L2 (2-acylglycerophosphoethanolamine, n-C16:1), no gene assigned.
- 2-Acyl-sn-glycero-3-phosphoethanolamine (n-C18:1) + H2O → Sn-Glycero-3-phosphoethanolamine + H+ + Octadecenoate (n-C18:1) in the cytosol. Lysophospholipase L2 (2-acylglycerophosphoethanolamine, n-C18:1), no gene assigned.
- 2-Acyl-sn-glycero-3-phosphoglycerol (n-C16:0) + H2O → Glycerophosphoglycerol + H+ + Hexadecanoate (n-C16:0) in the cytosol. Lysophospholipase L2 (2-acylglycerophosphoglycerol, n-C16:0), no gene assigned.
- Glycerophosphoglycerol + H2O → Glycerol + Glycerol 3-phosphate + H+ in the cytosol. Glycerophosphodiester phosphodiesterase (Glycerophosphoglycerol) (EC 3.1.4.46), encoded by WP_039124179.1.
- 2-Acyl-sn-glycero-3-phosphoglycerol (n-C18:0) + H2O → Glycerophosphoglycerol + H+ + Octadecanoate (n-C18:0) in the cytosol. Lysophospholipase L2 (2-acylglycerophosphoglycerol, n-C18:0), no gene assigned.
- 2-Acyl-sn-glycero-3-phosphoglycerol (n-C18:1) + H2O → Glycerophosphoglycerol + H+ + Octadecenoate (n-C18:1) in the cytosol. Lysophospholipase L2 (2-acylglycerophosphoglycerol, n-C18:1), no gene assigned.
- H2O + Phosphatidylglycerophosphate (didodecanoyl, n-C12:0) → Phosphatidylglycerol (didodecanoyl, n-C12:0) + Phosphate in the periplasm. Phosphatidylglycerol phosphate phosphatase (periplasm, n-C14:0) (EC 3.1.3.27), no gene assigned.
- 2 Phosphatidylglycerol (didodecanoyl, n-C12:0) ⇌ Cardiolipin (tetradodecanoyl, n-C12:0) + Glycerol in the periplasm. Cardiolipin synthase (periplasmic, n-C12:0), encoded by WP_039124829.1.
- Cardiolipin (tetradodecanoyl, n-C12:0) + H2O → H+ + 1,2-didodecanoyl-sn-glycerol 3-phosphate + Phosphatidylglycerol (didodecanoyl, n-C12:0) in the periplasm. Cardiolipin hydrolase (periplasm, n-C12:0), no gene assigned.
- H2O + 1,2-didodecanoyl-sn-glycerol 3-phosphate → 2-dodecanoyl-sn-glycerol 3-phosphate + Dodecanoate (n-C12:0) in the periplasm. Phospholipase A1 (phosphatidate, n-C12:0) (periplasm) (EC 3.1.1.32), no gene assigned.
- H2O + Phosphatidylglycerol (didodecanoyl, n-C12:0) → 2-Acyl-sn-glycero-3-phosphoglycerol (n-C12:0) + Dodecanoate (n-C12:0) + H+ in the periplasm. Phospholipase A1 (phosphatidylglycerol, n-C12:0) (periplasm), no gene assigned.
- 2 Phosphatidylglycerol (ditetradecanoyl, n-C14:0) ⇌ Cardiolipin (tetratetradecanoyl, n-C14:0) + Glycerol in the periplasm. Cardiolipin synthase (periplasmic, n-C14:0), encoded by WP_039124829.1.
- Cardiolipin (tetratetradecanoyl, n-C14:0) + H2O → H+ + 1,2-ditetradecanoyl-sn-glycerol 3-phosphate + Phosphatidylglycerol (ditetradecanoyl, n-C14:0) in the periplasm. Cardiolipin hydrolase (periplasm, n-C14:0), no gene assigned.
- H2O + 1,2-ditetradecanoyl-sn-glycerol 3-phosphate → 2-tetradecanoyl-sn-glycerol 3-phosphate + Tetradecanoate (n-C14:0) in the periplasm. Phospholipase A1 (phosphatidate, n-C14:0) (periplasm) (EC 3.1.1.32), no gene assigned.
- H2O + Phosphatidylglycerol (ditetradecanoyl, n-C14:0) → 2-Acyl-sn-glycero-3-phosphoglycerol (n-C14:0) + H+ + Tetradecanoate (n-C14:0) in the periplasm. Phospholipase A1 (phosphatidylglycerol, n-C14:0) (periplasm), no gene assigned.
- 2 Phosphatidylglycerol (ditetradec-7-enoyl, n-C14:1) ⇌ Cardiolipin (tetratetradec-7-enoyl, n-C14:1) + Glycerol in the periplasm. Cardiolipin synthase (periplasmic, n-C14:1), encoded by WP_039124829.1.
- Cardiolipin (tetratetradec-7-enoyl, n-C14:1) + H2O → H+ + 1,2-ditetradec-7-enoyl-sn-glycerol 3-phosphate + Phosphatidylglycerol (ditetradec-7-enoyl, n-C14:1) in the periplasm. Cardiolipin hydrolase (periplasm, n-C14:1), no gene assigned.
- H2O + 1,2-ditetradec-7-enoyl-sn-glycerol 3-phosphate → 2-tetradec-7-enoyl-sn-glycerol 3-phosphate + Tetradecenoate (n-C14:1) in the periplasm. Phospholipase A1 (phosphatidate, n-C14:1) (periplasm) (EC 3.1.1.32), no gene assigned.
- H2O + Phosphatidylglycerol (ditetradec-7-enoyl, n-C14:1) → 2-Acyl-sn-glycero-3-phosphoglycerol (n-C14:1) + H+ + Tetradecenoate (n-C14:1) in the periplasm. Phospholipase A1 (phosphatidylglycerol, n-C14:1) (periplasm), no gene assigned.
- 2 Phosphatidylglycerol (dihexadec-9-enoyl, n-C16:1) ⇌ Cardiolipin (tetrahexadec-9-enoyl, n-C16:1) + Glycerol in the periplasm. Cardiolipin synthase (periplasmic, n-C16:1), encoded by WP_039124829.1.
- Cardiolipin (tetrahexadec-9-enoyl, n-C16:1) + H2O → H+ + 1,2-dihexadec-9-enoyl-sn-glycerol 3-phosphate + Phosphatidylglycerol (dihexadec-9-enoyl, n-C16:1) in the periplasm. Cardiolipin hydrolase (periplasm, n-C16:1), no gene assigned.
- H2O + 1,2-dihexadec-9-enoyl-sn-glycerol 3-phosphate → 2-hexadec-9-enoyl-sn-glycerol 3-phosphate + Hexadecenoate (n-C16:1) in the periplasm. Phospholipase A1 (phosphatidate, n-C16:1) (periplasm), no gene assigned.
- H2O + Phosphatidylglycerol (dihexadec-9-enoyl, n-C16:1) → 2-Acyl-sn-glycero-3-phosphoglycerol (n-C16:1) + H+ + Hexadecenoate (n-C16:1) in the periplasm. Phospholipase A1 (phosphatidylglycerol, n-C16:1) (periplasm), no gene assigned.
- H2O + Phosphatidylglycerophosphate (ditetradecanoyl, n-C14:0) → Phosphatidylglycerol (ditetradecanoyl, n-C14:0) + Phosphate in the periplasm. Phosphatidylglycerol phosphate phosphatase (periplasm, n-C14:0), no gene assigned.
- H2O + Phosphatidylglycerophosphate (ditetradec-7-enoyl, n-C14:1) → Phosphatidylglycerol (ditetradec-7-enoyl, n-C14:1) + Phosphate in the periplasm. Phosphatidylglycerol phosphate phosphatase (periplasm, n-C14:1), no gene assigned.
- H2O + Phosphatidylglycerophosphate (dihexadecanoyl, n-C16:0) → Phosphatidylglycerol (dihexadecanoyl, n-C16:0) + Phosphate in the periplasm. Phosphatidylglycerol phosphate phosphatase (periplasm, n-C16:0) (EC 3.1.3.27), no gene assigned.
- H2O + Phosphatidylglycerol (dihexadecanoyl, n-C16:0) → 2-Acyl-sn-glycero-3-phosphoglycerol (n-C16:0) + H+ + Hexadecanoate (n-C16:0) in the periplasm. Phospholipase A1 (phosphatidylglycerol, n-C16:0) (periplasm), no gene assigned.
- H2O + Phosphatidylglycerophosphate (dihexadec-9-enoyl, n-C16:1) → Phosphatidylglycerol (dihexadec-9-enoyl, n-C16:1) + Phosphate in the periplasm. Phosphatidylglycerol phosphate phosphatase (periplasm, n-C16:1) (EC 3.1.3.27), no gene assigned.
- H2O + Phosphatidylglycerophosphate (dioctadecanoyl, n-C18:0) → Phosphatidylglycerol (dioctadecanoyl, n-C18:0) + Phosphate in the periplasm. Phosphatidylglycerol phosphate phosphatase (periplasm, n-C18:0) (EC 3.1.3.27), no gene assigned.
- H2O + Phosphatidylglycerol (dioctadecanoyl, n-C18:0) → 2-Acyl-sn-glycero-3-phosphoglycerol (n-C18:0) + H+ + Octadecanoate (n-C18:0) in the periplasm. Phospholipase A1 (phosphatidylglycerol, n-C18:0) (periplasm), no gene assigned.
- H2O + Phosphatidylglycerophosphate (dioctadec-11-enoyl, n-C18:1) → Phosphatidylglycerol (dioctadec-11-enoyl, n-C18:1) + Phosphate in the periplasm. Phosphatidylglycerol phosphate phosphatase (periplasm, n-C18:1) (EC 3.1.3.27), no gene assigned.
- H2O + Phosphatidylglycerol (dioctadec-11-enoyl, n-C18:1) → 2-Acyl-sn-glycero-3-phosphoglycerol (n-C18:1) + H+ + Octadecenoate (n-C18:1) in the periplasm. Phospholipase A1 (phosphatidylglycerol, n-C18:1) (periplasm), no gene assigned.
- H2O + 1,2-dihexadecanoyl-sn-glycerol 3-phosphate → 2-hexadecanoyl-sn-glycerol 3-phosphate + Hexadecanoate (n-C16:0) in the periplasm. Phospholipase A1 (phosphatidate, n-C16:0) (periplasm) (EC 3.1.1.32), no gene assigned.
- H2O + 1,2-dioctadecanoyl-sn-glycerol 3-phosphate → 2-octadecanoyl-sn-glycerol 3-phosphate + Octadecanoate (n-C18:0) in the periplasm. Phospholipase A1 (phosphatidate, n-C18:0) (periplasm) (EC 3.1.1.32), no gene assigned.
- H2O + 1,2-dioctadec-11-enoyl-sn-glycerol 3-phosphate → 2-octadec-11-enoyl-sn-glycerol 3-phosphate + Octadecenoate (n-C18:1) in the periplasm. Phospholipase A1 (phosphatidate, n-C18:1) (periplasm), no gene assigned.
- H2O + Phosphatidylethanolamine (didodecanoyl, n-C12:0) → 2-Acyl-sn-glycero-3-phosphoethanolamine (n-C12:0) + Dodecanoate (n-C12:0) + H+ in the periplasm. Phospholipase A1 (phosphatidylethanolamine, n-C12:0) (periplasm), no gene assigned.
- H2O + Phosphatidylethanolamine (ditetradecanoyl, n-C14:0) → 2-Acyl-sn-glycero-3-phosphoethanolamine (n-C14:0) + H+ + Tetradecanoate (n-C14:0) in the periplasm. Phospholipase A1 (phosphatidylethanolamine, n-C14:0) (periplasm), no gene assigned.
- H2O + Phosphatidylethanolamine (ditetradec-7-enoyl, n-C14:1) → 2-Acyl-sn-glycero-3-phosphoethanolamine (n-C14:1) + H+ + Tetradecenoate (n-C14:1) in the periplasm. Phospholipase A1 (phosphatidylethanolamine, n-C14:1) (periplasm), no gene assigned.
- H2O + Phosphatidylethanolamine (dihexadec-9enoyl, n-C16:1) → 2-Acyl-sn-glycero-3-phosphoethanolamine (n-C16:1) + H+ + Hexadecenoate (n-C16:1) in the periplasm. Phospholipase A1 (phosphatidylethanolamine, n-C16:1) (periplasm), no gene assigned.
- H2O + Phosphatidylethanolamine (dioctadec-11-enoyl, n-C18:1) → 2-Acyl-sn-glycero-3-phosphoethanolamine (n-C18:1) + H+ + Octadecenoate (n-C18:1) in the periplasm. Phospholipase A1 (phosphatidylethanolamine, n-C18:1) (periplasm), no gene assigned.
- H2O + Phosphatidylethanolamine (dihexadecanoyl, n-C16:0) → 1-Acyl-sn-glycero-3-phosphoethanolamine (n-C16:0) + H+ + Hexadecanoate (n-C16:0) in the periplasm. Phospholipase A2 (phosphatidylethanolamine, n-C16:0) (periplasm), no gene assigned.
- 1-Acyl-sn-glycero-3-phosphoethanolamine (n-C16:0) + H2O → Sn-Glycero-3-phosphoethanolamine + H+ + Hexadecanoate (n-C16:0) in the periplasm. Lysophospholipase L1 (2-acylglycerophosphoethanolamine, n-C16:0) (periplasm), no gene assigned.
- H2O + Phosphatidylethanolamine (dioctadecanoyl, n-C18:0) → 1-Acyl-sn-glycero-3-phosphoethanolamine (n-C18:0) + H+ + Octadecanoate (n-C18:0) in the periplasm. Phospholipase A2 (phosphatidylethanolamine, n-C18:0) (periplasm), no gene assigned.
- 1-Acyl-sn-glycero-3-phosphoethanolamine (n-C18:0) + H2O → Sn-Glycero-3-phosphoethanolamine + H+ + Octadecanoate (n-C18:0) in the periplasm. Lysophospholipase L1 (2-acylglycerophosphoethanolamine, n-C18:0) (periplasm), no gene assigned.